# RNA polymerase - Shewanella oneidensis
KEGG pathway son03020
Organism: Shewanella oneidensis (Prokaryotes > Bacteria > other Gammaproteobacteria > Shewanella)
The steps and any description are KEGG's general ones. This genome's genes are matched to them by orthology.
Class: Genetic Information Processing > Transcription

Genes
rpoB (SO_0224): DNA-directed RNA polymerase beta subunit RpoB [K03043; EC 2.7.7.6]
rpoC (SO_0225): DNA-directed RNA polymerase beta' subunit RpoC [K03046; EC 2.7.7.6]
rpoA (SO_0256): DNA-directed RNA polymerase alpha subunit RpoA [K03040; EC 2.7.7.6]
rpoZ (SO_0360): DNA-directed RNA polymerase omega subunit RpoZ [K03060; EC 2.7.7.6]
